# Homologous recombination - Monodelphis domestica (gray short-tailed opossum)
KEGG pathway mdo03440
Organism: Monodelphis domestica (gray short-tailed opossum) (Eukaryotes > Animals > Mammals > Didelphimorphia)
The steps and any description are KEGG's general ones. This genome's genes are matched to them by orthology.
Class: Genetic Information Processing > Replication and repair

[Interactions and regulation (reference wiring, genes placed by orthology)]
* ATM phosphorylates BRCA1.
* BRCA1 binds BRIP1, BARD1, RBBP8, PALB2 and ABRAXAS1/100012821 [FAM175A].
* BRCA1 is linked to BRCA2 (relation type not given).
* RBBP8 binds MRE11.
* BRIP1 binds TOPBP1/100030017 [TOPBP1].
* PALB2 binds BRCA2.
* RAD50 binds MRE11 and RBBP8.
* RAD50 is linked to NBN (relation type not given).
* BABAM1 binds BABAM2, BRCC3/100010162 [BRCC3] and ABRAXAS1/100012821 [FAM175A].
* BABAM1 is linked to UIMC1 (relation type not given).
* SYCP3 inhibits BRCA2.

[Genes]
* SSBP1 (100018297): single stranded DNA binding protein 1 [K03111]
* RAD50 (100015557): RAD50 double strand break repair protein [K10866; EC 3.6.-.-]
* MRE11 (100014068): MRE11 homolog, double strand break repair nuclease [K10865]
* NBN (100021870): nibrin [K10867]
* ATM (100026797): ATM serine/threonine kinase [K04728; EC 2.7.11.1]
* BRCA1 (554178): BRCA1, DNA repair associated [K10605; EC 2.3.2.27]
* BARD1 (100014337): BRCA1 associated RING domain 1 [K10683]
* RBBP8 (100010941): RB binding protein 8, endonuclease [K20773; EC 3.1.-.-]
* BRIP1 (100010194): BRCA1 interacting protein C-terminal helicase 1 [K15362; EC 5.6.2.3]
* TOPBP1 (100030030): DNA topoisomerase 2-binding protein 1 [K10728]
* 100030017: DNA topoisomerase 2-binding protein 1-like [K10728]
* 100012821: BRCA1-A complex subunit Abraxas-like [K20774]
* ABRAXAS1 (100017569): family with sequence similarity 175 member [K20774]
* UIMC1 (100617807): ubiquitin interaction motif containing 1 [K20775]
* BABAM1 (100016075): BRISC and BRCA1 [K20776]
* BABAM2 (100026430): brain and reproductive organ-expressed (TNFRSF1A modulator) [K12173]
* BRCC3 (100014766): BRCA1/BRCA2-containing complex subunit 3 [K11864; EC 3.4.19.-]
* 100010162: lys-63-specific deubiquitinase BRCC36 [K11864; EC 3.4.19.-]
* PALB2 (100027303): partner and localizer of BRCA2 [K10897]
* BRCA2 (100049015): BRCA2, DNA repair associated [K08775]
* SYCP3 (103093140): synaptonemal complex protein 3 [K19528]
* RPA1 (100018386): replication protein A1 [K07466]
* 100014496: replication protein [K10739]
* RPA2 (100014611): replication protein [K10739]
* RPA3 (100028831): replication protein A3 [K10740]
* RAD51 (100027424): RAD51 recombinase [K04482]
* RAD52 (100020944): RAD52 homolog, DNA repair protein [K10873]
* RAD51B (100028433): RAD51 paralog [K10869]
* RAD51C (100011576): RAD51 paralog [K10870]
